Pathway: Transcriptional misregulation in cancer - Rattus norvegicus (rat)
KEGG pathway rno05202
Organism: Rattus norvegicus (rat) (Eukaryotes > Animals > Mammals > Rodents)
Projected from a reference pathway through KEGG orthologs, so not all of it need apply to this organism.
Class: Human Diseases > Cancer: overview

In tumor cells, genes encoding transcription factors (TFs) are often amplified, deleted, rearranged via chromosomal translocation and inversion, or subjected to point mutations that result in a gain- or loss-of- function. In hematopoietic cancers and solid tumors, the translocations and inversions increase or deregulate transcription of the oncogene. Recurrent chromosome translocations generate novel fusion oncoproteins, which are common in myeloid cancers and soft-tissue sarcomas. The fusion proteins have aberrant transcriptional function compared to their wild-type counterparts. These fusion transcription factors alter expression of target genes, and thereby result in a variety of altered cellular properties that contribute to the tumourigenic process.

## Interactions and regulation (reference wiring, genes placed by orthology)
- Sp1 binds Zbtb17.
- Cebpa induces expression of Per2.
- Lyl1 binds Tcf3.
- Spi1 induces expression of Cd14, Itgam and Fcgr1a.
- Rxra/Rxrb/Rxrg binds Pparg.
- Sin3a binds Ncor1.
- Nfkbiz binds Nfkb1/Rela.

## Genes
- Hpgd (79242): 15-hydroxyprostaglandin dehydrogenase [NAD(+)] [K00069; EC 1.1.1.141]
- Fut8 (432392): alpha-(1,6)-fucosyltransferase [K00717; EC 2.4.1.68]
- Elane (299606): neutrophil elastase precursor [K01327; EC 3.4.21.37]
- Plat (25692): tissue-type plasminogen activator precursor [K01343; EC 3.4.21.68]
- Plau (25619): urokinase-type plasminogen activator precursor [K01348; EC 3.4.21.73]
- Gzmb (171528): granzyme B precursor [K01353; EC 3.4.21.79]
- Mmp3 (171045): stromelysin-1 preproprotein [K01394; EC 3.4.24.17]
- Mmp9 (81687): matrix metalloproteinase-9 precursor [K01403; EC 3.4.24.35]
- Wnt16 (500047): protein Wnt-16 precursor [K01558]
- Bax (24887): apoptosis regulator BAX [K02159]
- Bax-ps1 (367149): apoptosis regulator BAX-like [K02159]
- Bax-ps2 (681314): apoptosis regulator BAX-like [K02159]
- Bcl2a1 (170929): bcl-2-related protein A1 [K02162]
- Cdk9 (362110): cyclin-dependent kinase 9 [K02211; EC 2.7.11.22, 2.7.11.23]
- Nfkb1 (81736): nuclear factor NF-kappa-B p105 subunit [K02580]
- Ngfr (24596): tumor necrosis factor receptor superfamily member 16 precursor [K02583]
- Per2 (63840): period circadian protein homolog 2 [K02633]
- Cd40 (171369): tumor necrosis factor receptor superfamily member 5 precursor [K03160]
- Traf1 (687813): TNF receptor-associated factor 1 [K03172]
- Ntrk1 (59109): high affinity nerve growth factor receptor precursor [K03176; EC 2.7.10.1]
- Etv6 (312777): ETS translocation variant 6/7 [K03211]
- Polk (171525): DNA polymerase kappa [K03511; EC 2.7.7.7]
- Pdgfa (25266): platelet-derived growth factor subunit A precursor [K04359]
- Elk4 (304786): ETS domain-containing protein Elk-4 [K04376]
- Myc (24577): myc proto-oncogene protein [K04377]
- Il1r2 (117022): interleukin-1 receptor type 2 precursor [K04387]
- Tgfbr2 (81810): TGF-beta receptor type-2 precursor [K04388; EC 2.7.11.30]
- Cd14 (60350): monocyte differentiation antigen CD14 precursor [K04391]
- Gadd45a (25112): growth arrest and DNA damage-inducible protein GADD45 alpha [K04402]
- Gadd45g (291005): growth arrest and DNA damage-inducible protein GADD45 gamma [K04402]
- Gadd45b (299626): growth arrest and DNA damage-inducible protein GADD45 beta [K04402]
- Tp53 (24842): cellular tumor antigen p53 [K04451]
- Ddit3 (29467): DNA damage-inducible transcript 3 protein [K04452]
- Max (60661): protein max [K04453]
- Mef2c (499497): myocyte-specific enhancer factor 2C isoform X1 [K04454]
- Bcl2l1 (24888): bcl-2-like protein 1 isoform 2 [K04570]
- Ncor1 (54299): nuclear receptor corepressor 1 [K04650]
- Smad1 (25671): mothers against decapentaplegic homolog 1 [K04676]
- Sp1 (24790): transcription factor Sp1 [K04684]
- Atm (300711): serine-protein kinase ATM [K04728; EC 2.7.11.1]
- Rela (309165): transcription factor p65 [K04735]
- Il3 (24495): interleukin-3 precursor [K04736]
- Il2rb (25746): interleukin-2 receptor subunit beta precursor [K05069]
- Igf1r (25718): insulin-like growth factor 1 receptor precursor [K05087; EC 2.7.10.1]
- Csf1r (307403): macrophage colony-stimulating factor 1 receptor precursor [K05090; EC 2.7.10.1]
- Flt3 (140635): receptor-type tyrosine-protein kinase FLT3 precursor [K05092; EC 2.7.10.1]
- Flt1 (54251): vascular endothelial growth factor receptor 1 isoform 2 precursor [K05096; EC 2.7.10.1]
- Met (24553): hepatocyte growth factor receptor precursor [K05099; EC 2.7.10.1]
- Gria3 (29628): glutamate receptor 3 isoform 2 precursor [K05199]
- Np4 (286958): defensin alpha 4 precursor [K05230]
- Defa5 (286995): neutrophil antibiotic peptide NP-2 precursor [K05230]
- Defa24 (290856): defensin 5 precursor [K05230]
- Defa9 (498658): uncharacterized protein LOC498658 precursor [K05230]
- Ratnp-3b (498659): neutrophil antibiotic peptide NP-3B precursor [K05230]
- Defal1 (613220): defensin alpha-like protein 1 precursor [K05230]
- Defa6 (613223): alpha-defensin 6 precursor [K05230]
- Defa8 (613224): alpha-defensin 8 precursor [K05230]
- Defa3 (613225): neutrophil defensin 4 precursor [K05230]
- Il6 (24498): interleukin-6 precursor [K05405]
- Cd86 (56822): T-lymphocyte activation antigen CD86 precursor [K05413]
- Csf2 (116630): granulocyte-macrophage colony-stimulating factor precursor [K05427]
- Igf1 (24482): insulin-like growth factor I isoform d preproprotein [K05459]
- Ptk2 (25614): focal adhesion kinase 1 [K05725; EC 2.7.10.2]
- Ptcra (116462): pre T-cell antigen receptor alpha [K06056]
- Hdac1 (297893): histone deacetylase 1 [K06067; EC 3.5.1.98]
- Hdac1l (84576): histone deacetylase 1-like [K06067; EC 3.5.1.98]
- Hdac2 (84577): histone deacetylase 2 [K06067; EC 3.5.1.98]
- Itgam (25021): integrin alpha-M precursor [K06461]
- Fcgr1a (295279): high affinity immunoglobulin gamma Fc receptor I precursor [K06498]
- Prom1 (60357): prominin-1 isoform 2 precursor [K06532]
- 102551255: tetraspanin-7-like [K06571]
- Tspan7 (363447): tetraspanin-7 [K06571]
- Itgb7 (25713): integrin beta-7 precursor [K06590]
- Cdkn2c (54238): cyclin-dependent kinase 4 inhibitor C [K06622]
- Cdkn1b (83571): cyclin-dependent kinase inhibitor 1B [K06624]
- Cdkn1a (114851): cyclin-dependent kinase inhibitor 1 [K06625]
- Ccna2 (114494): cyclin-A2 [K06627]
- Ccna1 (295052): cyclin-A1 [K06627]
- Mdm2 (314856): E3 ubiquitin-protein ligase Mdm2 [K06643; EC 2.3.2.27]
- Foxo1 (84482): forkhead box protein O1 [K07201]
- Hhex (79237): hematopoietically-expressed homeobox protein HHEX [K08024]
- Runx1 (50662): runt-related transcription factor 1 [K08367]
- Rxra (25271): retinoic acid receptor RXR-alpha [K08524]
- Rxrb (361801): retinoic acid receptor RXR-beta [K08525]
- Rxrg (83574): retinoic acid receptor RXR-gamma [K08526]
- Rara (24705): retinoic acid receptor alpha [K08527]
- Pparg (25664): peroxisome proliferator-activated receptor gamma isoform 1 [K08530]
- Nr4a3 (58853): nuclear receptor subfamily 4 group A member 3 [K08559]
- Cdk14 (362316): cyclin-dependent kinase 14 isoform 1 [K08821; EC 2.7.11.22]
- Bmp2k (498333): BMP-2-inducible protein kinase [K08854; EC 2.7.11.1]
- Maf (54267): transcription factor Maf [K09035]
- Atf1 (315305): activating transcription factor 1 [K09053]
- Cebpa (24252): CCAAT/enhancer-binding protein alpha isoform a [K09055]
- Tcf3 (171046): transcription factor E2-alpha isoform a [K09063]
- Tfe3 (317376): transcription factor E3 [K09105]
- Mycn (298894): N-myc proto-oncogene protein [K09109]
- Kmt2a (315606): histone-lysine N-methyltransferase 2A isoform X4 [K09186; EC 2.1.1.354]
- Wt1 (24883): Wilms tumor protein 1 [K09234]
- Rel (305584): proto-oncogene c-Rel isoform X1 [K09254]
- Runx2 (367218): runt-related transcription factor 2 isoform 1 [K09278]
- Hmga2 (84017): high mobility group protein HMGI-C [K09283]
- Pax8 (81819): paired box protein Pax-8 [K09293]
- Zeb1 (25705): zinc finger E-box-binding homeobox 1 [K09299]
- Tlx1 (499361): T-cell leukemia homeobox protein 1 [K09340]
- Pbx1 (304947): pre-B-cell leukemia transcription factor 1 isoform b [K09355]
- Pax3 (114502): paired box protein 3/7 [K09381]
- Pax7 (500574): paired box protein 3/7 [K09381]
- Pax5 (500453): paired box protein 5 [K09383]
- Etv1 (362733): ets translocation variant 1 [K09431]
- Erg (170909): transcriptional regulator ERG [K09435]
- Fli1 (315532): friend leukemia integration 1 transcription factor [K09436]
- Fev (246271): ETS oncogene family protein FEV [K09437]
- Spi1 (366126): transcription factor PU.1 [K09438]
- Mitf (25094): microphthalmia-associated transcription factor isoform 1 [K09455]
- Tmprss2 (156435): transmembrane protease serine 2 [K09633; EC 3.4.21.122]
- Cebpb (24253): CCAAT/enhancer-binding protein beta isoform LAP1 [K10048]
- Cebpe (25410): CCAAT/enhancer-binding protein epsilon [K10051]
- Runx1t1 (362489): protein CBFA2T1 [K10053]
- Pml (315713): protein PML isoform X1 [K10054; EC 2.3.2.-]
- Zbtb16 (353227): zinc finger and BTB domain-containing protein 16 [K10055]
- Jup (81679): junction plakoglobin [K10056]
- Igfbp3 (24484): insulin-like growth factor-binding protein 3 precursor [K10138]
- Ddb2 (100362121): DNA damage-binding protein 2 [K10140]
- Ccnd2 (64033): G1/S-specific cyclin-D2 [K10151]
- Zbtb17 (313666): zinc finger and BTB domain-containing protein 17 [K10500]
- Mpo (303413): myeloperoxidase precursor [K10789; EC 1.11.2.2]
- H3f3l1 (100359421): histone H3.3A-like [K11253]
- H3f3c (100360868): histone H3.3A [K11253]
- H4cl3 (100360950): histone H3.1 [K11253]
- H3f3a (100361558): H3.3 histone A [K11253]
- H4cl1 (102548682): uncharacterized protein H4cl1 [K11253]
- H3cl (102549173): LOW QUALITY PROTEIN: uncharacterized protein LOC102549173 [K11253]
- H4cl2 (102551184): uncharacterized protein LOC102551184 [K11253]
- H3f3bl2 (108349691): histone H3.3A-like [K11253]
- H3f3b (117056): histone H3.3 [K11253]
- 120097727: histone H3 [K11253]
- H3c10 (291159): histone H3.1 [K11253]
- H3c15 (310678): histone cluster 2 H3 family member C2 [K11253]
- H3f3al3 (367254): histone H3.3A-like [K11253]
- H3-7l (500882): histone H3.3A-like [K11253]
- H3c1 (679994): histone cluster 3, H3 [K11253]
- Hist1h3b (680498): histone cluster 1, H3b [K11253]
- H3c13 (684762): H3 clustered histone 13 [K11253]
- H3f4 (691496): H3.4 histone [K11253]
- Supt3h (685697): transcription initiation protein SPT3 homolog isoform X1 [K11313]
- Nsd2 (680537): histone-lysine N-methyltransferase NSD2 [K11424; EC 2.1.1.357]
- Dot1l (362831): histone-lysine N-methyltransferase, H3 lysine-79 specific [K11427; EC 2.1.1.360]
- Uty (100310845): lysine-specific demethylase 6A [K11447; EC 1.14.11.68]
- Kdm6a (103689969): lysine-specific demethylase 6A isoform X1 [K11447; EC 1.14.11.68]
- Jmjd1c (171120): probable JmjC domain-containing histone demethylation protein 2C [K11449; EC 1.14.11.-]
- Bmi1 (307151): polycomb complex protein BMI-1 [K11459]
- Sin3a (363067): paired amphipathic helix protein Sin3a [K11644]
- Ddx5 (287765): probable ATP-dependent RNA helicase DDX5 [K12823; EC 5.6.2.7]
- Fus (317385): RNA-binding protein FUS [K13098]
- Fusl1 (501526): RNA-binding protein FUS-like [K13098]
- Prcc (310687): proline-rich protein PRCC [K13105]
- Ewsr1 (289752): RNA-binding protein EWS [K13209]
- Bak1 (116502): bcl-2 homologous antagonist/killer [K14021]
- Nfkbiz (304005): NF-kappa-B inhibitor zeta [K14242]
- Taf15 (287571): TATA-binding protein-associated factor 2N [K14651]
- Men1 (29417): menin [K14970]
- Aff1 (305152): AF4/FMR2 family member 1 [K15184]
- Mllt3 (114510): protein AF-9 [K15187]
- Mllt1 (301119): protein ENL [K15187]
- Ccnt2 (304758): cyclin-T2 [K15188]
- Ccnt1 (315291): cyclin-T1 [K15188]
- Slc45a3 (304785): solute carrier family 45 member 3 [K15379]
- Arnt2 (25243): aryl hydrocarbon receptor nuclear translocator 2 [K15589]
- Etv4 (360635): ets translocation variant 4 [K15592]
- Etv5 (303828): ETS translocation variant 5 [K15593]
- Lyl1 (304663): protein lyl-1 [K15604]
- Klf3 (114845): krueppel-like factor 3 [K15605]
- Tlx3 (497881): T-cell leukemia homeobox protein 3 [K15607]
- Pbx3 (311876): pre-B-cell leukemia transcription factor 3 [K15610]
- Lmo2 (362176): rhombotin-2 isoform 1 [K15612]
- Meis1 (686117): homeobox protein Meis1 [K15613]
- Six1 (114634): homeobox protein SIX1 [K15614]
- Six4 (299138): homeobox protein SIX4 [K15615]
- Eya1 (502935): eyes absent homolog 1 [K15616; EC 3.1.3.48]
- Ldb1 (309447): LIM domain-binding protein 1 [K15617]
- Bcl6 (303836): B-cell lymphoma 6 protein [K15618]
- Spint1 (311331): kunitz-type protease inhibitor 1 precursor [K15619]
- Baiap3 (106146145): BAI1-associated protein 3 [K15621]
- Mlf1 (310483): myeloid leukemia factor 1 [K15622]
- Ss18l1 (192352): calcium-responsive transcription coactivator [K15623]
- Ss18 (361295): protein SSXT [K15623]
- Ssx1 (691903): protein SSX [K15624]
- Nupr1 (100912108): nuclear protein 1 [K15626]
- Aspscr1 (691026): tether containing UBX domain for GLUT4 [K15627]
- Birc2 (60371): baculoviral IAP repeat-containing protein 2 [K16060]
- Birc3 (78971): baculoviral IAP repeat-containing protein 3 [K16060]
- Hoxa10 (100911668): homrobox protein Hox-A10 [K17443]
- Id2 (25587): DNA-binding protein inhibitor ID-2 [K17693]
- Dusp6 (116663): dual specificity protein phosphatase 6 [K21946; EC 3.1.3.16, 3.1.3.48]
- Hoxa9 (297099): homeobox protein Hox-A9 [K21950]
- Hoxa11 (103692131): homeobox protein Hox-A11 [K21951]
- Bcl11b (314423): B-cell lymphoma/leukemia 11B [K22046]
